Organism: Mus musculus (translated from human by orthology)

Regulation collected from pathway and interaction resources:
Sirpa (Tyrosine-protein phosphatase non-receptor type substrate 1) acts on [this gene product] [Adhesome, CellPhoneDB, HINT, HPRD, InnateDB, SPIKE, Wang, Wojtowicz2020, connectomeDB2020; PMID 12972543, 16081415, 17070842, 18045614, 18633106, 18657508, 24550402, 33961781, 36080360, 16291597, 9872987, 16189514, 10572074, 23602662]
Sirpb1b acts on [this gene product] [Adhesome, CellPhoneDB, HINT, HPRD, InnateDB, SPIKE, Wang, Wojtowicz2020, connectomeDB2020; PMID 12972543, 16081415, 17070842, 18045614, 18633106, 18657508, 24550402, 33961781, 36080360, 16291597, 9872987, 16189514, 10572074, 23602662]
Thbs1 activates [this gene product] [CellChatDB, CellTalkDB, Fantom5, Guide2Pharma, HPMR, HPRD, Ramilowski2015, STRING, UniProt, Wang, connectomeDB2020, iTALK; PMID 11980922, 10397731, 15842360, 8550562, 9169439]
Ptk2 (Focal adhesion kinase 1) acts on [this gene product] [Adhesome, HPRD, PhosphoPoint, SPIKE; PMID 9169439, 16189514]
Col4a1 (Collagen alpha-1(IV) chain) acts on [this gene product] [CellTalkDB, Fantom5, STRING, iTALK; PMID 32196115]
Col4a3 (Collagen alpha-3(IV) chain) acts on [this gene product] [CellTalkDB, Cellinker, Fantom5, Ramilowski2015, STRING, connectomeDB2020, iTALK; PMID 10493512]
Col4a4 (Collagen alpha-4(IV) chain) acts on [this gene product] [CellTalkDB, Fantom5, STRING, iTALK; PMID 32196115]
Col4a5 (Collagen alpha-5(IV) chain) acts on [this gene product] [CellTalkDB, Fantom5, STRING, iTALK; PMID 32196115]
Col4a6 acts on [this gene product] [CellTalkDB, Fantom5, STRING, iTALK; PMID 32196115]
Comp (Cartilage oligomeric matrix protein) activates [this gene product] [CellChatDB, KEGG, Wang, connectomeDB2020; PMID 20033473]
Lgals9 acts on [this gene product] [CellTalkDB; PMID 32103204]
Myc (Myc proto-oncogene protein) activates [this gene product] [SPIKE; PMID 17093053]
Spi1 (Transcription factor PU.1) acts on [this gene product] [SPIKE; PMID 10542290]
Thbs2 (Thrombospondin-2) activates [this gene product] [CellChatDB, CellTalkDB, Fantom5, HPMR, Ramilowski2015, SIGNOR, UniProt, Wang, connectomeDB2020, iTALK; PMID 8550562]
Vtn (Vitronectin) acts on [this gene product] [CellTalkDB, Fantom5, STRING, iTALK; PMID 32196115]
Signalling regulators without a cited paper, each activates [this gene product]: Cd40lg, Nrf1 [Wang]; Scn8a [KEGG]; Thbs3, Thbs4 [CellChatDB, Wang]
Nrf1 (Nuclear respiratory factor 1) induces transcription of [this gene product] [ExTRI, NTNU.Curated; PMID 14747477, 15992771, 24250222]
Transcription factors without a cited paper, each regulates transcription of [this gene product]: Spi1 [TFe, DoRothEA confidence A]
Binding partners, no direction known: Gnai1 [HPRD, SPIKE; PMID 11306274, 16189514]; Itga2 [Adhesome, HINT, MPPI, Wang; PMID 9529384, 10397731]; Itga5 [Adhesome, Wang; PMID 2277087]; Itgav [Adhesome, HPRD, Wang; PMID 10545994]; Itgb1 [Adhesome, HINT, MPPI, Wang; PMID 10397731, 10891456, 11264185, 2277087, 9529384]; P2ry2 [HPRD, SPIKE; PMID 11331301, 16189514]; Rhag [HPRD, SPIKE; PMID 12393442, 8563755, 16189514]

Target: Cd47
Identifier: A0A2R8W6P0